formaldehyde oxidation II (glutathione-dependent)

Organism: Hordeum vulgare subsp. vulgare
Source: BarleyCyc enzyme list, placed on PMN pathways by enzyme name (computationally predicted pathway/genome database)

Identifier: PWY-1801
Synonyms: formaldehyde oxidation II (GSH-dependent)
Pathway class: Formaldehyde Oxidation
Evidence in the reference record: experimental

Summary (from the reference record of this pathway):
This pathway is required for the detoxification of formaldehyde and occurs in both bacteria and eukaryotes. Two enzymes involved in this pathway have been characterized in Arabidopsis thaliana: S-formylglutathione hydrolase [PMID 11888210] and glutathione-dependent formaldehyde dehydrogenase [PMID 8944774, 17087482].

Steps:
1. formaldehyde + glutathione => S-(hydroxymethyl)glutathione (EC 4.4.1.22; RXN-2961; spontaneous)
2. S-(hydroxymethyl)glutathione + NAD(P)+ => S-formylglutathione + NAD(P)H + H+ (EC 1.1.1.284; RXN-2962)
   enzyme: S-(hydroxymethyl)glutathione dehydrogenase, encoded by HORVU.MOREX.r3.6HG0628930
3. S-formylglutathione + H2O => H+ + formate + glutathione (EC 3.1.2.12; S-FORMYLGLUTATHIONE-HYDROLASE-RXN)
   enzyme: S-formylglutathione hydrolase, encoded by HORVU.MOREX.r3.3HG0318400

Genes (2): HORVU.MOREX.r3.6HG0628930, HORVU.MOREX.r3.3HG0318400
